A KEGG organism pathway
Organism: Plesiomonas shigelloides (Prokaryotes > Bacteria > Enterobacteria > Plesiomonas)
Genes are placed on KEGG's reference pathway by orthology. The organism may not use every step.
Only part of this genome's gene assignments is listed here.

Genes
epsC_1 (SAMEA2665130_0200): Cholera toxin secretion protein epsC [K02452]
epsC_2 (SAMEA2665130_0784): Cholera toxin secretion protein epsC [K02452]
pulD_1 (SAMEA2665130_0201): Pullulanase secretion envelope pulD [K02453]
pulD_2 (SAMEA2665130_0785): Pullulanase secretion envelope pulD [K02453]
epsE_1 (SAMEA2665130_0202): Type II traffic warden ATPase [K02454; EC 7.4.2.8]
epsE_3 (SAMEA2665130_0786): Type II traffic warden ATPase [K02454; EC 7.4.2.8]
epsF_1 (SAMEA2665130_0203): Cholera toxin secretion protein epsF [K02455]
epsF_3 (SAMEA2665130_0787): Cholera toxin secretion protein epsF [K02455]
epsG_1 (SAMEA2665130_0204): Cholera toxin secretion protein epsG [K02456]
epsG_2 (SAMEA2665130_0788): Cholera toxin secretion protein epsG [K02456]
gspH (SAMEA2665130_0205): Tfp pilus assembly protein FimT [K02457]
epsH (SAMEA2665130_0789): Cholera toxin secretion protein epsH [K02457]
SAMEA2665130_0206: Type II secretory pathway, component PulJ [K02458]
SAMEA2665130_0790: Tfp pilus assembly protein PilV [K02458]
xcpW_1 (SAMEA2665130_0207): PilD-dependent protein pddD [K02459]
xcpW_2 (SAMEA2665130_0791): PilD-dependent protein pddD [K02459]
SAMEA2665130_0208: Type II secretory pathway, component PulK [K02460]
SAMEA2665130_0792: Type II secretory pathway, component PulK [K02460]
epsL_1 (SAMEA2665130_0209): Cholera toxin secretion protein epsL [K02461]
epsL_2 (SAMEA2665130_0793): Cholera toxin secretion protein epsL [K02461]
epsM_1 (SAMEA2665130_0210): Cholera toxin secretion protein epsM [K02462]
epsM_2 (SAMEA2665130_0794): Cholera toxin secretion protein epsM [K02462]
secA (SAMEA2665130_0397): preprotein translocase subunit SecA [K03070; EC 7.4.2.8]
secB (SAMEA2665130_2874): Protein-export protein SecB [K03071]
secD (SAMEA2665130_0559): preprotein translocase subunit SecD [K03072]
secE (SAMEA2665130_2793): Preprotein translocase subunit SecE [K03073]
secF (SAMEA2665130_0560): preprotein translocase subunit SecF [K03074]
secG (SAMEA2665130_2569): Preprotein translocase band 1 subunit [K03075]
secY (SAMEA2665130_0295): preprotein translocase subunit SecY [K03076]
ffh (SAMEA2665130_2317): p48 [K03106; EC 3.6.5.4]
ftsY (SAMEA2665130_0166): Cell division protein FtsY [K03110]
tatA_1 (SAMEA2665130_1599): Sec-independent protein translocase protein TatA [K03116]
tatA_2 (SAMEA2665130_3025): Sec-independent protein translocase protein TatA [K03116]
tatB (SAMEA2665130_3024): Sec-independent protein translocase protein TatB [K03117]
tatC (SAMEA2665130_3023): Sec-independent protein translocase protein TatC [K03118]
yajC (SAMEA2665130_0558): preprotein translocase subunit YajC [K03210]
yidC (SAMEA2665130_3091): Oxa1Ec [K03217]
shlA (SAMEA2665130_0973): Hemolysin precursor [K11016]
shlB (SAMEA2665130_0974): Hemolysin transporter protein shlB precursor [K11017]
SAMEA2665130_0764: Uncharacterized protein conserved in bacteria [K11891]
SAMEA2665130_0759: Uncharacterized protein conserved in bacteria [K11892]
SAMEA2665130_0767: Uncharacterized protein conserved in bacteria [K11904]
SAMEA2665130_0757: Uncharacterized protein conserved in bacteria [K11906]
clpV1 (SAMEA2665130_0760): protein disaggregation chaperone [K11907]
SAMEA2665130_0322: type I secretion outer membrane protein, TolC family [K12340]
tolC (SAMEA2665130_0422): Outer membrane protein tolC precursor [K12340]
secM (SAMEA2665130_0396): Secretion monitor precursor [K13301]

The pathway described above: Bacterial secretion system - Plesiomonas shigelloides
KEGG pathway pshi03070
Class: Environmental Information Processing > Membrane transport
